L-homocysteine biosynthesis in Dendrothele bispora CBS 962.96

Class: Amino-acid biosynthesis. Proteins placed by automatic annotation (unreviewed entries).

Sub-pathway: L-homocysteine from S-adenosyl-L-homocysteine
Step 1 of 1: adenosylhomocysteinase (EC 3.13.2.1). Genes: K435DRAFT_829254 (A0A4S8LZJ7)
  S-adenosyl-L-homocysteine + H2O = L-homocysteine + adenosine [RHEA:21708]
